Pathway: RNA degradation - Tolypothrix tenuis
KEGG pathway ttq03018
Organism: Tolypothrix tenuis (Prokaryotes > Bacteria > Cyanobacteriota > Tolypothrix)
Genes are placed on KEGG's reference pathway by orthology. The organism may not use every step.
Class: Genetic Information Processing > Folding, sorting and degradation

[Genes]
* NIES37_57600: ribonuclease E and G [K08300; EC 3.1.26.12]
* NIES37_09100: enolase [K01689; EC 4.2.1.11]
* NIES37_09380: polynucleotide phosphorylase/polyadenylase [K00962; EC 2.7.7.8]
* NIES37_06170: VacB/RNase II family 3'-5' exoribonuclease [K12573; EC 3.1.13.1]
* NIES37_63150: DEAD/DEAH box helicase domain-containing protein [K05592; EC 5.6.2.7]
* NIES37_10700: ATP-dependent DNA helicase RecQ [K03654; EC 5.6.2.4]
* NIES37_47410: ATP-dependent DNA helicase RecQ [K03654; EC 5.6.2.4]
* NIES37_70980: ATP-dependent DNA helicase RecQ [K03654; EC 5.6.2.4]
* NIES37_41940: hypothetical protein [K12574; EC 3.1.-.-]
* NIES37_07340: chaperone protein DnaK [K04043]
* dnaK (NIES37_34290): (GenBank) DnaK-type molecular chaperone DnaK [K04043]
* NIES37_63120: chaperone protein DnaK [K04043]
* NIES37_20840: chaperonin GroEL [K04077; EC 5.6.1.7]
* groEL_1 (NIES37_37280): (GenBank) chaperonin GroEL [K04077; EC 5.6.1.7]
* groEL_2 (NIES37_42180): (GenBank) chaperonin GroEL [K04077; EC 5.6.1.7]
* NIES37_13470: hypothetical protein [K03666]
* NIES37_35390: polyphosphate kinase [K00937; EC 2.7.4.1]
* NIES37_61990: polyphosphate kinase [K00937; EC 2.7.4.1]
